Organism: Saccharum spontaneum
Source: WildsugarcaneCyc enzyme list, placed on PMN pathways by enzyme name (computationally predicted pathway/genome database)

Steps:
1. a 7,8-dihydrofolate + NADPH + H+ => a tetrahydrofolate + NADP+ (EC 1.5.1.3)
   enzyme: dihydrofolate reductase, encoded by SSPON.06G0034840-1D, SSPON.07G0017650-1A, SSPON.07G0017660-1A, SSPON.05G0025540-2C, SSPON.05G0025540-3D, SSPON.07G0017630-4D, SSPON.07G0017640-3D, SSPON.06G0014140-1A, SSPON.07G0017650-2B, SSPON.06G0014140-2C
   follows step 3
2. L-serine + a tetrahydrofolate <=> glycine + a 5,10-methylenetetrahydrofolate + H2O (EC 2.1.2.1)
   enzyme: 5,10-methylenetetrahydrofolate:glycine hydroxymethyltransferase, encoded by SSPON.02G0029860-4D, SSPON.01G0027940-1A, SSPON.03G0029060-1B, SSPON.02G0029860-1A, SSPON.03G0029060-2C, SSPON.06G0013830-1A, SSPON.02G0029860-2B, SSPON.06G0013830-2B, SSPON.02G0029860-3C
3. a 5,10-methylenetetrahydrofolate + dUMP => dTMP + a 7,8-dihydrofolate (EC 2.1.1.45)
   enzyme: thymidylate synthase, encoded by SSPON.01G0054020-2D, SSPON.06G0034840-1D, SSPON.07G0017650-1A, SSPON.07G0017660-1A, SSPON.07G0017630-4D, SSPON.07G0017640-3D, SSPON.06G0014140-1A, SSPON.07G0017650-2B, SSPON.06G0014140-2C

Genes (20): SSPON.06G0034840-1D, SSPON.07G0017650-1A, SSPON.07G0017660-1A, SSPON.05G0025540-2C, SSPON.05G0025540-3D, SSPON.07G0017630-4D, SSPON.07G0017640-3D, SSPON.06G0014140-1A, SSPON.07G0017650-2B, SSPON.06G0014140-2C, SSPON.02G0029860-4D, SSPON.01G0027940-1A, SSPON.03G0029060-1B, SSPON.02G0029860-1A, SSPON.03G0029060-2C, SSPON.06G0013830-1A, SSPON.02G0029860-2B, SSPON.06G0013830-2B, SSPON.02G0029860-3C, SSPON.01G0054020-2D

This is the pathway dTMP de novo biosynthesis (mitochondrial)

Identifier: PWY66-385
Pathway class: Nucleoside and Nucleotide Biosynthesis
Evidence in the reference record: computational
